A KEGG organism pathway
Organism: Formosa bonchosmolovskayae (Prokaryotes > Bacteria > Bacteroidota > Formosa)
Derived from the reference map by orthology, which does not show that the pathway is active here.
Only part of this genome's gene assignments is listed here.

Reactions
- Glutaryl-CoA => Crotonoyl-CoA. Glutaryl-CoA + Electron-transferring flavoprotein <=> Crotonoyl-CoA + Reduced electron-transferring flavoprotein + CO2 (R02488, EC 1.3.8.6). Catalysed by glutaryl-CoA dehydrogenase: ACKC83_06645.

This pathway is Benzoate degradation - Formosa bonchosmolovskayae.
KEGG pathway fbh00362
Class: Metabolism > Xenobiotics biodegradation and metabolism
